A KEGG organism pathway
Organism: Kitasatospora sp. MMS16-BH015 (Prokaryotes > Bacteria > Actinomycetota > Kitasatospora)
The steps and any description are KEGG's general ones. This genome's genes are matched to them by orthology.
Only part of this genome's gene assignments is listed here.

Reactions:
Dolichyl phosphate D-mannose + [Protein]-L-serine => (Man)1 (Ser/Thr)1. Dolichyl phosphate D-mannose + [Protein]-L-serine <=> Dolichyl phosphate + G13027 (R07620, EC 2.4.1.109). Catalysed by dolichyl-phosphate-mannose-protein mannosyltransferase: CFP65_2140, CFP65_4596.

The pathway described above: Mannose type O-glycan biosynthesis - Kitasatospora sp. MMS16-BH015
KEGG pathway kit00515
Class: Metabolism > Glycan biosynthesis and metabolism

Biosynthesis of mammalian O-mannosyl glycans is initiated by the transfer of mannose from mannose-P-Dol to serine or threonine residue, followed by extensions with N-acetylglucosamine (GlcNAc) and galactose (Gal) to generate core M1, M2 and M3 glycans. Core M1 and M2 glycans can then be further attached by fucose residues, sialic acid terminals and sulfatded glucuroinc acid terminals. Core M3 glycan is involved in the synthesis of alpha-dystroglycan, a heavily glycosylated protein found in muscle and brain tissues. Core M3 glycan contains a tandem repeat of ribitol 5-phosphate (Rbo5P) and -alpha3-GlcA-beta3-Xyl- repeating structures. Defects of genes encoding core glycans and modified core M3 glycans are associated with various congenital diseases, such as muscular dystrophies caused by reduced O-mannosylation of alpha-dystroglycan in skeletal muscles.
